Organism: Solanum tuberosum
Source: PotatoCyc table of 20230103 (computationally predicted pathway/genome database)

Steps:
1. geranyl diphosphate => (+)-bornyl-diphosphate (EC 5.5.1.8)
   no enzyme is linked to this step in the database
2. (+)-bornyl-diphosphate + H2O => (+)-borneol + diphosphate (EC 3.1.3)
   no enzyme is linked to this step in the database
3. (+)-borneol + NAD+ => (+)-camphor + NADH + H+ (EC 1.1.1.198)
   enzyme: (+)-borneol dehydrogenase, encoded by Soltu.DM.01G000830, Soltu.DM.01G000840, Soltu.DM.01G000860, Soltu.DM.10G021940, Soltu.DM.10G025190, Soltu.DM.11G012050, Soltu.DM.11G012060, Soltu.DM.12G007460, Soltu.DM.12G007550, Soltu.DM.12G007560, Soltu.DM.12G007570, Soltu.DM.12G007580

Genes (12): Soltu.DM.01G000830, Soltu.DM.01G000840, Soltu.DM.01G000860, Soltu.DM.10G021940, Soltu.DM.10G025190, Soltu.DM.11G012050, Soltu.DM.11G012060, Soltu.DM.12G007460, Soltu.DM.12G007550, Soltu.DM.12G007560, Soltu.DM.12G007570, Soltu.DM.12G007580

The pathway described above is: (+)-camphor biosynthesis

Identifier: PWY-6990
Synonyms: (R)-camphor biosynthesis
Pathway class: Camphor Biosynthesis
Linked pathways: geranyl diphosphate -> geranyl diphosphate biosynthesis
Evidence in the reference record: computational

Summary (from the reference record of this pathway):
Camphor is a bicyclic monoterpene with a characteristic pungent odor and taste. Two enantiomers occur naturally - (+)-camphor, which is produced by several trees, including the camphor tree (Cinnamomum camphora), and (-)-camphor, which is found in essential oils of several plants (see (-)-camphor biosynthesis). (+)-camphor is one of the major components of the volatile oil of sage (Salvia officinalis), where it appears to function as a phytotoxin inhibiting the growth of competing grasses. Immature sage leaves synthesize and accumulate camphor most rapidly, and the camphor content of the leaves increases as they expand [PMID 16661761]. The first proposal for a pathway for (+)-camphor biosynthesis suggested that neryl diphosphate was converted to (+)-borneol, which was then dehydrogenated to camphor [PMID 10906]. Subsequent studies showed that a cyclic pyrophosphate intermediate was involved [PMID 921300] and that the preferred precursor was geranyl diphosphate, rather than neryl diphosphate [PMID 42356], leading to the pathway described here. The first pathway enzyme to be partially purifed and characterized was (+)-borneol dehydrogenase, which catalyzes the last step in the pathway [PMID 677891]. This was followed by a partial purification of (+)-bornyl-diphosphate diphosphatase [PMID 42357] and (+)-bornyl diphosphate synthase [PMID 42356, 9614092].
